MapMan bin: Vesicle trafficking > exocytic trafficking > secretory vesicle trafficking > membrane trafficking factor (GFS9)
Species: Ananas comosus
Database: MapMan bin assignment (PLAZA 5.0)
Identifier: 22.5.3.1
Parent bin: Vesicle trafficking > exocytic trafficking > secretory vesicle trafficking

Genes assigned to this bin (1):
- LOC109727145 (uncharacterized LOC109727145)
